Protein homeostasis > proteolysis > serine-type peptidase activities > S10-class serine carboxypeptidase (SCPL)
Panicum hallii, MapMan bin assignment (PLAZA 5.0)

Identifier: 19.4.2.2
Parent bin: Protein homeostasis > proteolysis > serine-type peptidase activities

Genes assigned to this bin (59):
Pahal.7G130300, Pahal.6G304800, Pahal.9G364600, Pahal.9G364800, Pahal.5G481600, Pahal.2G293366, Pahal.2G114900, Pahal.9G440800, Pahal.3G164500, Pahal.1G429800, Pahal.3G369700, Pahal.8G099000, Pahal.2G293333, Pahal.7G227300, Pahal.8G109100, Pahal.1G010000, Pahal.2G293100, Pahal.1G186000, Pahal.4G125100, Pahal.9G572300, Pahal.3G128500, Pahal.3G058600, Pahal.3G128700, Pahal.2G293200, Pahal.8G205100,
Pahal.9G440700, Pahal.2G293400, Pahal.1G319300, Pahal.3G164800, Pahal.8G237900, Pahal.5G377500, Pahal.9G445400, Pahal.5G102500, Pahal.3G369800, Pahal.2G494800, Pahal.2G293300, Pahal.5G377400, Pahal.4G299600, Pahal.5G279200, Pahal.9G101901, Pahal.3G058700, Pahal.4G161100, Pahal.5G377300, Pahal.2G472500, Pahal.2G292900, Pahal.5G481500, Pahal.2G293800, Pahal.9G440900, Pahal.4G129100, Pahal.9G364700,
Pahal.3G492500, Pahal.9G445466, Pahal.7G099800, Pahal.5G235100, Pahal.2G371500, Pahal.9G445532, Pahal.2G292800, Pahal.8G188600, Pahal.7G100100
